Zosma48g00040 targets
Zostera marina, PlantRegMap

Method: promoter scan with the factor's binding motif, no further support

Genes with the motif in their promoter (329):
Zosma101g00110, Zosma101g00130, Zosma103g00210, Zosma103g00300, Zosma104g00350, Zosma105g00280, Zosma106g00350, Zosma106g00520, Zosma107g00160, Zosma109g00410, Zosma10g01000, Zosma111g00200, Zosma113g00670, Zosma114g00150, Zosma114g00990, Zosma116g00380, Zosma119g00190, Zosma11g00900, Zosma120g00310, Zosma120g00420, Zosma120g00480, Zosma122g00560, Zosma122g00770, Zosma123g00360, Zosma123g00810,
Zosma128g00130, Zosma128g00360, Zosma12g00710, Zosma132g00210, Zosma132g00220, Zosma133g00040, Zosma133g00060, Zosma133g00470, Zosma135g00550, Zosma137g00110, Zosma137g00330, Zosma13g00450, Zosma13g00780, Zosma141g00260, Zosma143g00200, Zosma146g00910, Zosma147g00110, Zosma149g00380, Zosma14g00170, Zosma14g00220, Zosma14g00590, Zosma14g01010, Zosma14g01030, Zosma14g01490, Zosma14g01740,
Zosma150g00080, Zosma150g00440, Zosma152g00020, Zosma152g00170, Zosma153g00390, Zosma154g00020, Zosma1550g00010, Zosma155g00340, Zosma156g00220, Zosma158g00320, Zosma159g00470, Zosma159g00480, Zosma15g00750, Zosma15g01260, Zosma160g00300, Zosma161g00250, Zosma161g00260, Zosma161g00460, Zosma161g00470, Zosma161g00480, Zosma162g00250, Zosma162g00440, Zosma164g00230, Zosma166g00500, Zosma169g00460,
Zosma16g00540, Zosma16g00970, Zosma16g01750, Zosma16g01810, Zosma170g00040, Zosma177g00220, Zosma179g00150, Zosma179g00390, Zosma181g00080, Zosma185g00500, Zosma185g00630, Zosma185g00640, Zosma185g00650, Zosma186g00260, Zosma186g00280, Zosma187g00250, Zosma188g00160, Zosma188g00180, Zosma189g00190, Zosma189g00430, Zosma18g00940, Zosma191g00040, Zosma193g00130, Zosma193g00490, Zosma196g00070,
Zosma196g00210, Zosma196g00400, Zosma196g00410, Zosma19g00100, Zosma19g00110, Zosma19g00370, Zosma19g00630, Zosma19g00950, Zosma19g01190, Zosma19g01240, Zosma1g00250, Zosma1g00260, Zosma1g00650, Zosma1g00660, Zosma1g01340, Zosma1g01830, Zosma1g02490, Zosma1g02710, Zosma1g03600, Zosma1g03620, Zosma201g00130, Zosma202g00420, Zosma203g00250, Zosma205g00170, Zosma207g00260,
Zosma209g00010, Zosma20g00470, Zosma20g00810, Zosma211g00150, Zosma213g00040, Zosma214g00070, Zosma215g00070, Zosma215g00320, Zosma216g00200, Zosma218g00040, Zosma21g00510, Zosma220g00020, Zosma226g00230, Zosma228g00150, Zosma229g00090, Zosma22g00820, Zosma230g00060, Zosma231g00110, Zosma234g00200, Zosma236g00180, Zosma23g01310, Zosma246g00060, Zosma24g00490, Zosma24g01370, Zosma250g00040,
Zosma251g00130, Zosma251g00350, Zosma252g00050, Zosma25g00990, Zosma265g00030, Zosma26g00220, Zosma26g00230, Zosma26g01110, Zosma279g00150, Zosma27g01340, Zosma283g00200, Zosma287g00020, Zosma289g00230, Zosma28g01110, Zosma291g00120, Zosma292g00080, Zosma29g00530, Zosma29g01390, Zosma29g01600, Zosma2g00510, Zosma2g00690, Zosma2g01140, Zosma2g02240, Zosma2g02610, Zosma2g03270,
Zosma2g03390, Zosma2g03470, Zosma303g00030, Zosma306g00080, Zosma307g00200, Zosma307g00220, Zosma307g00270, Zosma309g00050, Zosma309g00080, Zosma30g00530, Zosma30g00670, Zosma310g00090, Zosma313g00250, Zosma314g00030, Zosma317g00310, Zosma31g00395, Zosma31g01220, Zosma31g01480, Zosma32g00880, Zosma32g00990, Zosma335g00010, Zosma339g00020, Zosma33g00430, Zosma33g00520, Zosma33g00840,
Zosma33g00950, Zosma33g01140, Zosma340g00050, Zosma340g00110, Zosma34g00140, Zosma34g00810, Zosma351g00200, Zosma356g00020, Zosma35g00840, Zosma360g00030, Zosma36g00160, Zosma36g00230, Zosma36g00780, Zosma37g00390, Zosma37g00600, Zosma389g00010, Zosma389g00050, Zosma391g00180, Zosma3g00680, Zosma401g00050, Zosma40g00130, Zosma40g00140, Zosma410g00100, Zosma41g00660, Zosma41g00950,
Zosma41g01030, Zosma41g01040, Zosma42g00460, Zosma42g00560, Zosma42g00620, Zosma42g01020, Zosma43g00640, Zosma449g00020, Zosma44g00130, Zosma44g01010, Zosma44g01050, Zosma44g01070, Zosma44g01120, Zosma44g01500, Zosma450g00030, Zosma452g00190, Zosma45g00730, Zosma461g00010, Zosma464g00020, Zosma469g00050, Zosma47g00080, Zosma47g00240, Zosma487g00100, Zosma49g00880, Zosma4g00190,
Zosma4g00320, Zosma4g00570, Zosma4g01640, Zosma51g00310, Zosma522g00010, Zosma531g00030, Zosma53g00430, Zosma53g00470, Zosma53g01050, Zosma54g00240, Zosma54g00250, Zosma55g00450, Zosma56g00610, Zosma56g00930, Zosma56g01020, Zosma56g01240, Zosma57g00260, Zosma57g00500, Zosma58g00300, Zosma58g00490, Zosma58g00810, Zosma59g00210, Zosma5g00130, Zosma5g01840, Zosma5g02050,
Zosma60g00380, Zosma60g00400, Zosma63g00380, Zosma643g00040, Zosma64g00210, Zosma64g00480, Zosma65g00540, Zosma65g00980, Zosma65g01120, Zosma678g00010, Zosma67g00510, Zosma691g00030, Zosma69g00880, Zosma6g00450, Zosma70g00100, Zosma70g00250, Zosma70g00680, Zosma71g00490, Zosma72g00080, Zosma72g00130, Zosma73g00230, Zosma74g00060, Zosma74g00800, Zosma75g00590, Zosma75g00650,
Zosma767g00050, Zosma77g00430, Zosma77g00540, Zosma79g00080, Zosma79g00530, Zosma79g00640, Zosma7g00780, Zosma7g01550, Zosma80g00440, Zosma81g01100, Zosma81g01130, Zosma82g00340, Zosma82g00360, Zosma82g00380, Zosma82g00500, Zosma82g00760, Zosma82g00830, Zosma82g00890, Zosma84g00250, Zosma85g00050, Zosma85g00060, Zosma87g00140, Zosma88g00230, Zosma8g00680, Zosma8g00710,
Zosma8g01870, Zosma91g00040, Zosma92g00690, Zosma98g00360
